Gut microbiome atlas model msp_1993, a genome-scale metabolic model of unclassified Clostridiales 5 (metagenomic species pangenome msp_1993): subsystems with one or two reactions
The model file names no subsystems; reactions are grouped by the subsystem or pathway that their identifiers have in BiGG, VMH, KEGG or MetaCyc, so a group may be only a fragment of its pathway.

(aminomethyl)phosphonate degradation
1. Pyrophosphate phosphohydrolase, EC 3.6.1.1
   H2O + PPi => 2 Phosphate + 2 H+  (cytosol)

pyruvate fermentation to acetate and lactate I
1. pyruvate:NAD+ 2-oxidoreductase (CoA-acetylating), EC 1.2.4.1, 1.8.1.4, 2.3.1.12, 1.2.1.51
   NAD + CoA + Pyruvate => NADH + CO2 + Acetyl-CoA  (cytosol)

superoxide radicals degradation
1. Superoxide:superoxide oxidoreductase, EC 1.15.1.1
   2 O2- => O2 + H2O2  (cytosol)

Streptomycin biosynthesis
1. ATP:D-glucose 6-phosphotransferase, EC 2.7.1.1, 2.7.1.2
   ATP + D-Glucose => ADP + D-glucose-6-phosphate  (cytosol)
2. 1D-myo-Inositol 3-phosphate phosphahydrolase, EC 3.1.3.25
   H2O + Inositol 3-phosphate => Phosphate + H+ + L-Inositol  (cytosol)

D-Alanine metabolism
1. L-Alanine racemase, EC 5.1.1.1
   L-Alanine <=> D-Alanine  (cytosol)
2. D-AlanineD-Alanine ligase (ADP-forming), EC 6.3.2.4
   ATP + 2 D-Alanine => ADP + Phosphate + H+ + Ala-Ala  (cytosol)

Synthesis and degradation of ketone bodies
1. (S)-3-Hydroxy-3-methylglutaryl-CoA acetoacetate-lyase, EC 4.1.3.4
   HMG-CoA <=> Acetyl-CoA + Acetoacetate  (cytosol)
2. Succinyl-CoA:3-oxo-acid CoA-transferase, EC 2.8.3.5
   Succinyl-CoA + Acetoacetate <=> Succinate + Acetoacetyl-CoA  (cytosol)

Sulfur metabolism
1. 3'-Phospho-5'-adenylyl sulfate 3'(2')-phosphohydrolase, EC 3.1.3.7
   H2O + 3-phosphoadenylylsulfate => Phosphate + H+ + APS  (cytosol)
2. Sulfite:oxygen oxidoreductase, EC 1.8.3.1
   H2O + O2 + Sulfite => H2O2 + Sulfate + H+  (cytosol)

S-methyl-5-thio-alpha-D-ribose 1-phosphate degradation II
1. O-Acetyl-L-homoserine acetate-lyase (adding methanethiol), EC 2.5.1.49, 4.2.99.10
   MTTL + O-Acetyl-L-homoserine => Acetate + L-Methionine + H+  (cytosol)

Folate biosynthesis
1. Tetrahydrofolate:L-glutamate gamma-ligase (ADP-forming), EC 6.3.2.17
   ATP + L-Glutamate + Tetrahydrofolate => ADP + Phosphate + H+ + THF-L-glutamate  (cytosol)
2. 7,8-dihydropteroate:L-glutamate ligase (ADP-forming), EC 6.3.2.12, 6.3.2.17
   ATP + L-Glutamate + Dihydropteroate => ADP + Phosphate + H+ + Dihydrofolate  (cytosol)

glycerol degradation V
1. Phosphoenolpyruvate:glycerone phosphotransferase, EC 2.7.1.121
   Phosphoenolpyruvate + Glycerone => Pyruvate + Glycerone-phosphate  (cytosol)

Carbon fixation in photosynthetic organisms
1. D-Fructose 6-phosphate:D-glyceraldehyde-3-phosphate glycolaldehyde, EC 2.2.1.1
   D-fructose-6-phosphate + Glyceraldehyde3-phosphate <=> D-Xylulose5-phosphate + D-Erythrose4-phosphate  (cytosol)
2. Sedoheptulose 1,7-bisphosphate D-glyceraldehyde-3-phosphate-lyase, EC 4.1.2.13
   Sedoheptulose 1,7-bisphosphate <=> Glycerone-phosphate + D-Erythrose4-phosphate  (cytosol)

Inositol phosphate metabolism
1. myo-Inositol 1-phosphate phosphahydrolase, EC 3.1.3.25
   H2O + Inositol 1-phosphate => Phosphate + H+ + L-Inositol  (cytosol)
2. myo-Inositol 4-phosphate phosphahydrolase, EC 3.1.3.25
   H2O + Inositol 4-phosphate => Phosphate + H+ + L-Inositol  (cytosol)

Toluene degradation
1. 4-hydroxybenzaldehyde:NAD+ oxidoreductase, EC 1.2.1.28, 1.2.1.64, 1.2.1.67
   H2O + NAD + p-Hydroxybenzaldehyde => NADH + 2 H+ + 4-Hydroxybenzoate  (cytosol)

Sphingolipid metabolism
1. D-Glucosyl-N-acylsphingosine glucohydrolase, EC 3.2.1.45
   H2O + Glucocerebroside => D-Glucose + Ceramide  (cytosol)
2. Acylneuraminyl hydrolase, EC 3.2.1.18
   H2O + GM4 => Neu5Ac + Cerebroside  (cytosol)

Pentose and glucuronate interconversions
1. ATP:D-xylulose 5-phosphotransferase, EC 2.7.1.17
   ATP + D-Lyxulose => ADP + D-Xylulose5-phosphate  (cytosol)

4-hydroxyphenylacetate degradation
1. 4-hydroxy-2-oxo-heptandioate succinate semialdehyde-lyase, EC 4.1.2.-
   4-Hydroxy-2-ketopimelate <=> Pyruvate + 4-Oxobutanoate  (cytosol)

L-idonate degradation
1. D-Gluconate:NAD+ 5-oxidoreductase, EC 1.1.1.69
   NADH + H+ + 5-Dehydrogluconate => NAD + GLCN  (cytosol)
2. D-Gluconate:NADP+ 5-oxidoreductase, EC 1.1.1.69
   NADPH + H+ + 5-Dehydrogluconate => NADP + GLCN  (cytosol)

sedoheptulose bisphosphate bypass
1. ATP:Sedoheptulose 7-phosphate 1-phosphotransferase, EC 2.7.1.11
   ATP + Sedoheptulose7-phosphate => ADP + Sedoheptulose 1,7-bisphosphate  (cytosol)

Caprolactam degradation
1. cyclohexanol:NAD+ oxidoreductase, EC 1.1.1.90, 1.1.1.245
   NADH + H+ + Cyclohexanone => NAD + Hexalin  (cytosol)

L-lysine biosynthesis I
1. L-Aspartate-4-semialdehyde hydro-lyase (adding pyruvate and, EC 4.2.1.52
   Pyruvate + L-Aspartate4-semialdehyde => 2 H2O + H+ + Dihydrodipicolinate  (cytosol)

C5-Branched dibasic acid metabolism
1. Succinyl-CoA:citramalate CoA-transferase, EC 2.8.3.7
   Succinyl-CoA + Itaconate <=> Succinate + Itaconyl-CoA  (cytosol)

Taurine and hypotaurine metabolism
1. rxn01758
   H2O + NAD + 3-Sulfinoalanine => NADH + H+ + L-Cysteate  (cytosol)
2. (5-Glutamyl)-peptide:amino-acid 5-glutamyltransferase, EC 2.3.2.2
   H+ + Taurine + (5-L-Glutamyl)-peptide <=> 5-Glutamyl-taurine + Peptide  (cytosol)

beta-Alanine metabolism
1. (R)-Pantoate:beta-alanine ligase (AMP-forming), EC 6.3.2.1
   ATP + beta-Alanine + Pantoate => PPi + AMP + PAN  (cytosol)
2. 3-Hydroxypropionyl-CoA hydro-lyase, EC 4.2.1.17
   3-Hydroxypropanoyl-CoA <=> H2O + Acrylyl-CoA  (cytosol)

methylglyoxal degradation VI
1. (R)-Propane-1,2-diol:NAD+ oxidoreductase, EC 1.1.1.77
   NADH + H+ + D-Lactaldehyde => NAD + (R)-1,2-Propanediol  (cytosol)

Lysine degradation
1. 5,10-Methylenetetrahydrofolate:glycine hydroxymethyltransferase, EC 2.1.2.1, 4.1.2.-
   Glycine + 4-Trimethylammoniobutanal <=> 3-Hydroxy-N6,N6,N6-trimethyl-L-lysine  (cytosol)

superpathway of seleno-compound metabolism
1. O3-Acetyl-L-serine acetate-lyase (adding hydrogen sulfide), EC 2.5.1.47
   O-Acetyl-L-serine + Selenide <=> Acetate + H+ + Selenocysteine  (cytosol)

arachidonate metabolites biosynthesis
1. (5-Glutamyl)-peptide:amino-acid 5-glutamyltransferase, EC 2.3.2.2
   H2O + Leukotriene C4 <=> L-Glutamate + LTD4  (cytosol)

D-Arginine and D-ornithine metabolism
1. D-threo-2,4-diaminopentanoate:NADP+ oxidoreductase(phosphorylating), EC 1.2.1.12, 1.4.1.12
   H2O + NADP + 2,4-Diaminopentanoate <=> NADPH + NH3 + H+ + 2-Amino-4-oxopentanoate  (cytosol)

Phenylpropanoid biosynthesis
1. beta-D-Glucosyl-2-coumarinate glucohydrolase, EC 3.2.1.21
   H2O + beta-D-Glucosyl-2-coumarinate => D-Glucose + 2-Coumarinate  (cytosol)

Chlorocyclohexane and chlorobenzene degradation
1. Chloroacetic acid halidohydrolase, EC 3.8.1.2, 3.8.1.3
   H2O + Chloroacetic acid <=> H+ + Cl- + Glycolate  (cytosol)

Styrene degradation
1. AMID5, EC 3.5.1.4
   H2O + Acrylamide => NH3 + Acrylate  (cytosol)
2. phenylacetonitrile aminohydrolase, EC 3.5.5.1
   NH3 + PACT => 2 H2O + H+ + Benzyl cyanide  (cytosol)

poly(ribitol phosphate) wall teichoic acid biosynthesis I (B. subtilis)
1. UDP-N-acetyl-D-mannosamine:N-acetyl-beta-D-, EC 2.4.1.187
   UDP-N-acetyl-D-mannosamine + Undecaprenyl diphospho N-acetyl-glucosamine <=> UDP + N-Acetyl-beta-D-mannosaminyl-1,4-N-acetyl-D- glucosaminyldiphosphoundecaprenol  (cytosol)

unsaturated, even numbered fatty acid beta-oxidation
1. rxn03874, EC 4.2.1.17
   H2O + Crotonyl-CoA <=> 3-Hydroxybutanoyl-CoA  (cytosol)

Limonene and pinene degradation
1. cis-2-Methyl-5-isopropylhexa-2,5-dienoyl-CoA hydro-lyase, EC 4.2.1.17
   H2O + cis-2-Methyl-5-isopropylhexa-2,5-dienoyl-CoA <=> 3-Hydroxy-2,6-dimethyl-5-methylene-heptanoyl-CoA  (cytosol)
2. trans-2-Methyl-5-isopropylhexa-2,5-dienoyl-CoA hydro-lyase, EC 4.2.1.17
   H2O + trans-2-Methyl-5-isopropylhexa-2,5-dienoyl-CoA <=> 3-Hydroxy-2,6-dimethyl-5-methylene-heptanoyl-CoA  (cytosol)

Polyketide sugar unit biosynthesis
1. rxn04285, EC 2.6.1.89
   2-Oxoglutarate + dTDP-3-amino-3,6-dideoxy-D-glucose => L-Glutamate + dTDP-3-oxo-6-deoxy-D-glucose  (cytosol)
2. rxn04288, EC 2.6.1.-
   2-Oxoglutarate + dTDP-3-amino-3,4,6-trideoxy-D-glucose => L-Glutamate + dTDP-3-oxo-4,6-dideoxy-D-glucose  (cytosol)

Biosynthesis of ansamycins
1. sedoheptulose-7-phosphate:D-glyceraldehyde-3-phosphate, EC 2.2.1.1
   ribose-5-phosphate + Aminofructose 6-phosphate => Sedoheptulose7-phosphate + Iminoerythrose 4-phosphate  (cytosol)

Biosynthesis of vancomycin group antibiotics
1. rxn04480
   H+ + Pyridoxamine phosphate + dTDP 1-ester with (6R)-5,6-dihydro-4-hydroxy-6-methyl-5-oxo-2H-pyran <=> Pyridoxal phosphate + dTDP-3-amino-2,3,6-trideoxy-D-threo-hexopyranos-4-ulose  (cytosol)
2. rxn04482
   FMN + (S)-4-Hydroxymandelate => FMNH2 + 4-Hydroxybenzoylformate  (cytosol)

Naphthalene degradation
1. alcohol:NAD+ oxidoreductase, EC 1.1.1.1
   NADH + H+ + 1-Naphthaldehyde => NAD + 1-Naphthalenemethanol  (cytosol)
2. alcohol:NAD+ oxidoreductase, EC 1.1.1.1
   NADH + H+ + 2-Naphthaldehyde => NAD + (2-Naphthyl)methanol  (cytosol)

oxalate degradation II
1. formyl-CoA:oxalate CoA-transferase, EC 2.8.3.16
   Oxalate + Formyl-CoA <=> Formate + Oxalyl-CoA  (cytosol)

N-Glycan biosynthesis
1. GDPmannose:dolichyl-phosphate O-beta-D-mannosyltransferase, EC 2.4.1.83
   GDP-mannose + Dolichyl phosphate <=> GDP + Dolichyl phosphate D-mannose  (cytosol)

Ether lipid metabolism
1. rxn06663, EC 1.1.1.101
   NADPH + H+ + O-Alkylglycerone phosphate => NADP + 1-Alkyl-sn-glycero-3-phosphate  (cytosol)
2. Acetyl-CoA:1-alkyl-sn-glycero-3-phosphate 2-O-acetyltransferase, EC 2.3.1.51
   Acyl-CoA + 1-Alkyl-sn-glycero-3-phosphate => CoA + 2-Acyl-1-alkyl-sn-glycero-3-phosphate  (cytosol)

Glycosphingolipid biosynthesis - ganglio series
1. N-Acetyl-D-galactosaminyl-(N-acetylneuraminyl)-D-galactosyl-D-, EC 3.2.1.52
   H2O + GM2 => N-Acetyl-D-chondrosamine + GM3  (cytosol)

Penicillin and cephalosporin biosynthesis
1. Penicillin hydrolase, EC 3.5.2.6
   H2O + Penam => H+ + Penicilloic acid  (cytosol)

UREA CYCLE
1. rxn07456, EC 6.3.5.5
   2 ATP + NH3 + H2CO3 => 2 ADP + Phosphate + H+ + Carbamoylphosphate  (cytosol)

vancomycin resistance I
1. D-Ala-D-Ala dipeptidase, EC 3.4.13.22, 3.4.17.14
   H2O + Ala-Ala <=> 2 D-Alanine  (cytosol)

Biosynthesis of unsaturated fatty acids
1. rxn07573, EC 1.1.1.-
   NADPH + H+ + 3-Oxostearoyl-CoA => NADP + 3-Hydroxystearoyl-CoA  (cytosol)

Geraniol degradation
1. 3-hydroxy-5-methylhex-4-enoyl-CoA hydro-lyase, EC 4.2.1.17
   H2O + (2E)-5-Methylhexa-2,4-dienoyl-CoA => 3-Hydroxy-5-methylhex-4-enoyl-CoA  (cytosol)

Valine, leucine and isoleucine biosynthesis
1. 2-aceto-2-hydroxybutanoate synthase, EC 4.1.3.18
   Pyruvate + H+ + 2-Oxobutyrate => CO2 + 2-Aceto-2-hydroxybutanoate  (cytosol)

superpathway of fatty acid biosynthesis II (plant)
1. enoyl-[acyl-carrier-protein] reductase (NADH) (n-C16:0), EC 1.3.1.9
   NADH + H+ + (2E)-Hexadecenoyl-[acp] => NAD + Palmitoyl-ACP  (cytosol)

spermine and spermidine degradation I
1. Spermidine acetyltransferase, EC 2.3.1.57
   Acetyl-CoA + Spermidine => CoA + H+ + N1-Acetylspermidine  (cytosol)

superpathway of phospholipid biosynthesis I (bacteria)
1. stearoyl-glycerol-3-phosphate O-acyltransferase, EC 2.3.1.15
   Glycerol-3-phosphate + strcoa => CoA + 1-octadecanoyl-sn-glycerol 3-phosphate  (cytosol)

Arachidonic acid metabolism
1. (5-Glutamyl)-peptide:amino-acid 5-glutamyltransferase, EC 2.3.2.2
   Leukotriene C4 + Amino acid <=> LTD4 + 5-L-Glutamyl amino acid  (cytosol)

Retinol metabolism
1. retinol: NADP+ oxidoreductase, EC 1.1.1.-, 1.1.1.300
   NADPH + H+ + Retinal => NADP + Retinol  (cytosol)

Phosphonate and phosphinate metabolism
1. acetyl-CoA:demethylphosphinothricin N-acetyltransferase, EC 2.3.1.-, 2.3.1.183
   Acetyl-CoA + Demethylphosphinothricin <=> CoA + N-Adpt  (cytosol)

Chloroalkane and chloroalkene degradation
1. trans-3-Chloro-2-propene-1-ol:NAD+ oxidoreductase, EC 1.1.1.1
   NAD + trans-3-Chloro-2-propene-1-ol <=> NADH + H+ + 3-Chloroallyl aldehyde  (cytosol)
2. cis-3-Chloro-2-propene-1-ol:NAD+ oxidoreductase, EC 1.1.1.1
   NAD + cis-3-Chloro-2-propene-1-ol <=> NADH + H+ + cis-3-Chloroallyl aldehyde  (cytosol)

ATP biosynthesis
1. ATP synthase (four protons for one ATP) (periplasm), EC 3.6.3.14, 7.1.2.2
   ADP [cytosol] + Phosphate [cytosol] + 4 H+ [extracellularC] => H2O [cytosol] + ATP [cytosol] + 3 H+ [cytosol]

L-leucine degradation I
1. 4-Methyl-2-oxopentanoate:NAD+ oxidoreductase, EC 1.2.1.25
   ADP + Phosphate + Isovaleryl-CoA => ATP + CoA + Isovaleric acid  (cytosol)